L-histidine degradation into L-glutamate in Pseudomonas simiae

Class: Amino-acid degradation. Proteins placed by automatic annotation (unreviewed entries).

Sub-pathway: N-formimidoyl-L-glutamate from L-histidine
Step 1 of 3: histidine ammonia-lyase (EC 4.3.1.3). Genes: PS417_01745 (A0A1N7TVH6), hutH (PS417_01750, A0A1N7U115)
  L-histidine = trans-urocanate + NH4(+) [RHEA:21232]
Step 2 of 3: urocanate hydratase (EC 4.2.1.49). Genes: hutU (PS417_01720, A0A1N7U5P9)
  4-imidazolone-5-propanoate = trans-urocanate + H2O [RHEA:13101]
Step 3 of 3: imidazolonepropionase (EC 3.5.2.7). Genes: hutI (PS417_01760, A0A1N7U8W6)
  4-imidazolone-5-propanoate + H2O = N-formimidoyl-L-glutamate [RHEA:23660]
